Organism: Mycetocola lacteus. Proteins placed by automatic annotation (unreviewed entries).

Sub-pathway: S-adenosyl-L-methionine from L-methionine
Step 1 of 1: methionine adenosyltransferase (EC 2.5.1.6). Genes: metK (D9V34_09305, A0A3L7APY4)
  L-methionine + ATP + H2O = S-adenosyl-L-methionine + phosphate + diphosphate [RHEA:21080]

Pathway: S-adenosyl-L-methionine biosynthesis (amino-acid biosynthesis) in Mycetocola lacteus.
